MapMan bin: Protein homeostasis > autophagy > phagophore expansion > ATG12-ATG5-ATG16 conjugation system > regulatory factor (ATG5)
Species: Cenchrus purpureus
Database: MapMan bin assignment (PLAZA 5.0)
Identifier: 19.3.3.3.2
Parent bin: Protein homeostasis > autophagy > phagophore expansion > ATG12-ATG5-ATG16 conjugation system

Genes assigned to this bin (4):
- GWHGAORA058044
- GWHGAORA014984
- GWHGAORA014961
- GWHGAORA014960
